Oxalate degradation in Allomesorhizobium camelthorni

Class: Metabolic intermediate degradation. Proteins placed by automatic annotation (unreviewed entries).

Sub-pathway: CO(2) and formate from oxalate
Step 1 of 2: formyl-CoA transferase (EC 2.8.3.16). Genes: frc (G6N73_34790, A0A6G4WNB9), frc (G6N73_34685, A0A6G4WPT5)
  formyl-CoA + oxalate = oxalyl-CoA + formate [RHEA:16545]
